# FGF19
Organism: Gallus gallus

Receptors in cell-cell communication lists:
1. FGFR1 (Fibroblast growth factor receptor 1): listed by ConnectomeDB2025; inferred from the human pair; PMID 16597617, 22442730
2. FGFR2 (Fibroblast growth factor receptor 2): listed by ConnectomeDB2025; inferred from the human pair; PMID 16597617
3. FGFR3 (Fibroblast growth factor receptor 3): listed by ConnectomeDB2025; inferred from the human pair; PMID 16597617
4. FGFR4: listed by ConnectomeDB2025; inferred from the human pair; PMID 10525310, 14730967, 16597617
5. KLB: listed by ConnectomeDB2025; inferred from the human pair; PMID 22442730